Organism: Pararhodobacter aggregans. Proteins placed by automatic annotation (unreviewed entries).

Sub-pathway: L-homocysteine from O-succinyl-L-homoserine
Step 1 of 1. Genes: metZ (DDE23_24535, A0A2T7UJI6)
  O-succinyl-L-homoserine + hydrogen sulfide = L-homocysteine + succinate [RHEA:27826]

Sub-pathway: L-homoserine from L-aspartate
Step 1 of 3: aspartate kinase (EC 2.7.2.4). Genes: DDE23_23700 (A0A2T7UK25)
  L-aspartate + ATP = 4-phospho-L-aspartate + ADP [RHEA:23776]
Step 2 of 3: aspartate-semialdehyde dehydrogenase (EC 1.2.1.11). Genes: asd (DDE23_17030, A0A2T7UNQ5), asd (DDE23_07105, A0A2T7UTB5)
  L-aspartate 4-semialdehyde + phosphate + NADP(+) = 4-phospho-L-aspartate + NADPH + H(+) [RHEA:24284]

Sub-pathway: O-acetyl-L-homoserine from L-homoserine
Step 1 of 1: homoserine O-acetyltransferase (EC 2.3.1.31). Genes: metAA (DDE23_04225, A0A2T7UUM8)
  L-homoserine + acetyl-CoA = O-acetyl-L-homoserine + CoA [RHEA:13701]

Not placed at a step:
Other members. Genes: DDE23_12380 (A0A2T7UR21)

Pathway: L-methionine biosynthesis via de novo pathway (amino-acid biosynthesis) in Pararhodobacter aggregans.
